Organism: Oryza glaberrima
Source: PlantRegMap
Method: promoter motif matches that lie in conserved elements or pass the FunTFBS conservation filter

Targets with a functional binding site (FunTFBS) (29):
ORGLA07G0159700, ORGLA07G0120700, ORGLA06G0157200, ORGLA01G0211800, ORGLA07G0049000, EPlOGLG00000032660, EPlOGLG00000035907, EPlOGLG00000026247, EPlOGLG00000030918, EPlOGLG00000022380, EPlOGLG00000010545, EPlOGLG00000006303, EPlOGLG00000008345, EPlOGLG00000041187, ORGLA07G0011400, EPlOGLG00000002345, ORGLA01G0413100, EPlOGLG00000008762, EPlOGLG00000034701, EPlOGLG00000013524, ORGLA06G0026700, EPlOGLG00000010692, EPlOGLG00000020026, ORGLA03G0257000, EPlOGLG00000013445,
EPlOGLG00000038660, ORGLA04G0036100, ORGLA09G0139900, ORGLA03G0317100

Targets with a motif in a conserved element (113):
EPlOGLG00000001100, EPlOGLG00000002580, EPlOGLG00000005885, EPlOGLG00000007433, EPlOGLG00000009566, EPlOGLG00000010597, EPlOGLG00000012595, EPlOGLG00000012825, EPlOGLG00000013208, EPlOGLG00000013265, EPlOGLG00000013715, EPlOGLG00000014955, EPlOGLG00000015342, EPlOGLG00000015717, EPlOGLG00000017284, EPlOGLG00000018606, EPlOGLG00000019333, EPlOGLG00000019815, EPlOGLG00000020508, EPlOGLG00000021013, EPlOGLG00000021294, EPlOGLG00000021707, EPlOGLG00000022079, EPlOGLG00000024583, EPlOGLG00000025300,
EPlOGLG00000026173, EPlOGLG00000026810, EPlOGLG00000026962, EPlOGLG00000027207, EPlOGLG00000028408, EPlOGLG00000029009, EPlOGLG00000030134, EPlOGLG00000031971, EPlOGLG00000031972, EPlOGLG00000031995, EPlOGLG00000033209, EPlOGLG00000034226, EPlOGLG00000035762, EPlOGLG00000036287, EPlOGLG00000037853, EPlOGLG00000039290, EPlOGLG00000040303, EPlOGLG00000040989, ORGLA01G0057500, ORGLA01G0060100, ORGLA01G0116600, ORGLA01G0117300, ORGLA01G0125400, ORGLA01G0144400, ORGLA01G0151900,
ORGLA01G0155500, ORGLA01G0302000, ORGLA01G0334900, ORGLA01G0339000, ORGLA02G0014000, ORGLA02G0141700, ORGLA02G0274500, ORGLA02G0360300, ORGLA03G0020100, ORGLA03G0025000, ORGLA03G0039000, ORGLA03G0144400, ORGLA03G0164100, ORGLA03G0187600, ORGLA03G0307600, ORGLA03G0332100, ORGLA03G0332500, ORGLA03G0368100, ORGLA03G0377700, ORGLA04G0058000, ORGLA04G0122000, ORGLA04G0122300, ORGLA04G0128500, ORGLA04G0145600, ORGLA04G0218500,
ORGLA05G0006400, ORGLA05G0009800, ORGLA05G0046800, ORGLA05G0049300, ORGLA05G0089100, ORGLA05G0165500, ORGLA05G0201500, ORGLA06G0008100, ORGLA06G0037200, ORGLA06G0044300, ORGLA06G0136200, ORGLA06G0150600, ORGLA06G0214500, ORGLA06G0285800, ORGLA07G0015500, ORGLA07G0027500, ORGLA07G0032900, ORGLA07G0071400, ORGLA07G0118900, ORGLA07G0165600, ORGLA07G0178300, ORGLA07G0180300, ORGLA07G0200700, ORGLA08G0121800, ORGLA08G0165500,
ORGLA08G0224900, ORGLA09G0019600, ORGLA09G0105300, ORGLA09G0113000, ORGLA10G0048900, ORGLA10G0075400, ORGLA10G0081900, ORGLA10G0144200, ORGLA11G0050000, ORGLA11G0131900, ORGLA11G0159500, ORGLA12G0027700, ORGLA12G0201900

Regulon: ORGLA09G0113500 targets
